Pathway: Pentose and glucuronate interconversions - Spiroplasma kunkelii
KEGG pathway skn00040
Organism: Spiroplasma kunkelii (Prokaryotes > Bacteria > Mycoplasmatota > Spiroplasma)
Projected from a reference pathway through KEGG orthologs, so not all of it need apply to this organism.
Only part of this genome's gene assignments is listed here.
Class: Metabolism > Carbohydrate metabolism

Reactions
  D-Ribulose 5-phosphate <=> D-Xylulose 5-phosphate (R01529, EC 5.1.3.1). Catalysed by ribulose-phosphate 3-epimerase: SKUN_00383.
